A KEGG organism pathway
Organism: Acidithiobacillus ferrianus (Prokaryotes > Bacteria > other Pseudomonadota > Acidithiobacillus)
The steps and any description are KEGG's general ones. This genome's genes are matched to them by orthology.
Only part of this genome's gene assignments is listed here.

Reactions:
  (S)-2-Hydroxyglutarate => 2-Oxoglutarate. (S)-2-Hydroxyglutarate + Quinone <=> 2-Oxoglutarate + Hydroquinone (R12217, EC 1.1.5.13). Catalysed by (S)-2-hydroxyglutarate dehydrogenase: lhgO (GL267_000680).
  D-Lysine <=> 6-Amino-2-oxohexanoate (R13034). Catalysed by D-lysine oxidase: GL267_005120.
  Enzyme N6-(dihydrolipoyl)lysine => Enzyme N6-(lipoyl)lysine. Enzyme N6-(dihydrolipoyl)lysine + NAD+ <=> Enzyme N6-(lipoyl)lysine + NADH + H+ (R07618, EC 1.8.1.4). Catalysed by dihydrolipoyl dehydrogenase: GL267_000735.

The pathway described above: Lysine degradation - Acidithiobacillus ferrianus
KEGG pathway afh00310
Class: Metabolism > Amino acid metabolism
